EMBL GEMs Janibacter terrae NBRC 107853: Folate Metabolism
Organism: Janibacter terrae NBRC 107853
12 reactions and 9 genes.
The model file names no subsystems; reactions are grouped by the subsystem or pathway that their identifiers have in BiGG, VMH, KEGG or MetaCyc, so a group may be only a fragment of its pathway.

- NADPH + Folate => 7,8-Dihydrofolate + NADP+ in the cytosol. Folate reductase (EC 1.5.1.3), encoded by WP_068322850.1.
- Glycolaldehyde + H2O + NAD+ => Glycolate + 2 H+ + NADH in the cytosol. Glycolaldehyde dehydrogenase (EC 1.2.1.21), encoded by WP_068327575.1.
- ATP + 2 Amino 4 hydroxy 6 hydroxymethyl 7 8 dihydropteridine => AMP + H+ + 2 Amino 4 hydroxy 6 hydroxymethyl 7 8 dihydropteridine diphosphate in the cytosol. 2-amino-4-hydroxy-6-hydroxymethyldihydropteridine diphosphokinase, encoded by WP_068321232.1.
- 4-Aminobenzoate + 2 Amino 4 hydroxy 6 hydroxymethyl 7 8 dihydropteridine diphosphate => Dihydropteroate + Diphosphate in the cytosol. Dihydropteroate synthase (EC 2.5.1.15), encoded by WP_068322413.1 or WP_068326801.1.
- 5-Formyltetrahydrofolate + H+ => H2O + 5,10-Methenyltetrahydrofolate in the cytosol. Aminomethyltransferase (EC 2.1.2.10), encoded by WP_068324800.1.
- H2O + 5,10-Methenyltetrahydrofolate <=> 10-Formyltetrahydrofolate + H+ in the cytosol. Methenyltetrahydrofolate cyclohydrolase (EC 3.5.4.9), encoded by WP_068321841.1.
- 10-Formyltetrahydrofolate + H2O => Formate + H+ + 5,6,7,8-Tetrahydrofolate in the cytosol. Formyltetrahydrofolate deformylase (EC 3.5.1.10), encoded by WP_068325139.1.
- ATP + Formate + 5,6,7,8-Tetrahydrofolate => 10-Formyltetrahydrofolate + ADP + Phosphate in the cytosol. Formate-tetrahydrofolate ligase (EC 6.3.4.3), no gene assigned.
- Glycine + NAD+ + 5,6,7,8-Tetrahydrofolate => CO2 + 5,10-Methylenetetrahydrofolate + NADH + Ammonium in the cytosol. Glycine Cleavage System (EC 2.1.2.10), encoded by WP_068324324.1.
- 5,10-Methylenetetrahydrofolate + NADP+ <=> 5,10-Methenyltetrahydrofolate + NADPH in the cytosol. Methylenetetrahydrofolate dehydrogenase (NADP) (EC 1.5.1.5), encoded by WP_068321841.1.
- H2O + 5,10-Methenyltetrahydrofolate => 5-Formyltetrahydrofolate + H+ in the cytosol. Tetrahydrofolate aminomethyltransferase (EC 2.1.2.10), no gene assigned.
- 5,10-Methylenetetrahydrofolate + NAD+ => 5,10-Methenyltetrahydrofolate + NADH in the cytosol. Methylenetetrahydrofolate dehydrogenase  NAD (EC 1.5.1.15), encoded by WP_068321841.1.

Genes: WP_068322413.1, WP_068326801.1, WP_068322850.1, WP_068324800.1, WP_068325139.1, WP_068327575.1, WP_068324324.1, WP_068321232.1, WP_068321841.1